Aminobenzoate degradation - Fontisphaera persica
KEGG pathway fpes00627
Organism: Fontisphaera persica (Prokaryotes > Bacteria > Verrucomicrobiota > Fontisphaera)
Derived from the reference map by orthology, which does not show that the pathway is active here.
Class: Metabolism > Xenobiotics biodegradation and metabolism

## Reactions
* Benzoyl phosphate => Benzoate. Benzoyl phosphate + H2O <=> Benzoate + Orthophosphate (R01421, EC 3.6.1.7). Catalysed by acylphosphatase: NXS98_13760.
* Vanillate => 3,4-Dihydroxybenzoate. Vanillate + Cob(I)alamin <=> 3,4-Dihydroxybenzoate + Methylcobalamin (R07668, EC 2.1.1.382). Catalysed by methoxylated aromatic compound---corrinoid protein Co-methyltransferase: NXS98_04865.
* Phenol => 4-Hydroxybenzoate. 4-Hydroxybenzoate <=> Phenol + CO2 (R01238, EC 4.1.1.61). Catalysed by flavin prenyltransferase: NXS98_05845.
